# Pyrimidine metabolism - Rathayibacter festucae
KEGG pathway rfs00240
Organism: Rathayibacter festucae (Prokaryotes > Bacteria > Actinomycetota > Rathayibacter)
Genes are placed on KEGG's reference pathway by orthology. The organism may not use every step.
Class: Metabolism > Nucleotide metabolism

Pyrimidine deoxyribonucleotide biosynthesis, UDP => dTTP (module M00938, complete in this genome)
(1) UDP => dUDP. dUDP + Thioredoxin disulfide + H2O <=> Thioredoxin + UDP (R02018, EC 1.17.4.1). Catalysed by ribonucleoside-diphosphate reductase alpha chain: C1I64_11835; ribonucleoside-diphosphate reductase beta chain: nrdF (C1I64_11830).
(2) dUDP <=> dUTP. ATP + dUDP <=> ADP + dUTP (R02331, EC 2.7.4.6). Catalysed by nucleoside-diphosphate kinase: C1I64_05455.
(3) dUTP => dUMP. dUTP + H2O <=> dUMP + Diphosphate (R02100, EC 3.6.1.23). Catalysed by dUTP diphosphatase: C1I64_05660.
(4) dUMP => dTMP. 5,10-Methylenetetrahydrofolate + dUMP + NADPH + H+ <=> Tetrahydrofolate + dTMP + NADP+ (R06613, EC 2.1.1.148). Catalysed by thymidylate synthase (FAD): C1I64_09800.
(5) dTMP => dTDP. ATP + dTMP <=> ADP + dTDP (R02094, EC 2.7.4.9). Catalysed by dTMP kinase: C1I64_11360.
(6) dTDP <=> dTTP. ATP + dTDP <=> ADP + dTTP (R02093, EC 2.7.4.6). Catalysed by nucleoside-diphosphate kinase: C1I64_05455.

Pyrimidine ribonucleotide biosynthesis, UMP => UDP/UTP,CDP/CTP (module M00052, complete in this genome)
(1) UMP <=> UDP. ATP + UMP <=> ADP + UDP (R00158, EC 2.7.4.22). Catalysed by uridylate kinase: C1I64_04940.
(2) UDP <=> UTP. ATP + UDP <=> ADP + UTP (R00156, EC 2.7.4.6). Catalysed by nucleoside-diphosphate kinase: C1I64_05455.
(3) UTP => CTP. ATP + UTP + Ammonia <=> ADP + Orthophosphate + CTP (R00571, EC 6.3.4.2). Catalysed by CTP synthase: C1I64_09545. Alternatively: ATP + UTP + L-Glutamine + H2O <=> ADP + Orthophosphate + CTP + L-Glutamate (R00573, EC 6.3.4.2). Catalysed by CTP synthase: C1I64_09545.
(4) CTP <=> CDP. ATP + CDP <=> ADP + CTP (R00570, EC 2.7.4.6). Catalysed by nucleoside-diphosphate kinase: C1I64_05455.

Deoxyribonucleotide biosynthesis, ADP/GDP/CDP/UDP => dATP/dGTP/dCTP/dUTP (module M00053, complete in this genome)
(1) ADP => dADP. dADP + Thioredoxin disulfide + H2O <=> Thioredoxin + ADP (R02017, EC 1.17.4.1). Catalysed by ribonucleoside-diphosphate reductase alpha chain: C1I64_11835; ribonucleoside-diphosphate reductase beta chain: nrdF.
(2) dADP => dATP. ATP + dADP <=> ADP + dATP (R01137, EC 2.7.4.6). Catalysed by nucleoside-diphosphate kinase: C1I64_05455.
(3) New starting compound: GDP => dGDP. dGDP + Thioredoxin disulfide + H2O <=> GDP + Thioredoxin (R02019, EC 1.17.4.1). Catalysed by ribonucleoside-diphosphate reductase alpha chain: C1I64_11835; ribonucleoside-diphosphate reductase beta chain: nrdF.
(4) dGDP => dGTP. ATP + dGDP <=> ADP + dGTP (R01857, EC 2.7.4.6). Catalysed by nucleoside-diphosphate kinase: C1I64_05455.
(5) New starting compound: CDP => dCDP. dCDP + Thioredoxin disulfide + H2O <=> Thioredoxin + CDP (R02024, EC 1.17.4.1). Catalysed by ribonucleoside-diphosphate reductase alpha chain: C1I64_11835; ribonucleoside-diphosphate reductase beta chain: nrdF.
(6) dCDP <=> dCTP. ATP + dCDP <=> ADP + dCTP (R02326, EC 2.7.4.6). Catalysed by nucleoside-diphosphate kinase: C1I64_05455.
(7) New starting compound: UDP => dUDP. Reaction R02018 (C1I64_11835, nrdF), as in step 1 of module M00938.
(8) dUDP <=> dUTP. Reaction R02331 (C1I64_05455), as in step 2 of module M00938.

De novo pyrimidine biosynthesis, glutamine (+ PRPP) => UMP (module M00051, partly present)
(1) L-Glutamine => Carbamoyl phosphate. 2 ATP + L-Glutamine + HCO3- + H2O <=> 2 ADP + Orthophosphate + L-Glutamate + Carbamoyl phosphate (R00575, EC 6.3.5.5). Catalysed by carbamoyl-phosphate synthase large subunit: carB (C1I64_08375); carbamoyl-phosphate synthase small subunit: C1I64_08380.
(2) Carbamoyl phosphate => N-Carbamoyl-L-aspartate. Carbamoyl phosphate + L-Aspartate <=> Orthophosphate + N-Carbamoyl-L-aspartate (R01397, EC 2.1.3.2). Catalysed by aspartate carbamoyltransferase catalytic subunit: C1I64_08395.
(3) N-Carbamoyl-L-aspartate <=> (S)-Dihydroorotate. (S)-Dihydroorotate + H2O <=> N-Carbamoyl-L-aspartate (R01993, EC 3.5.2.3). Catalysed by dihydroorotase: C1I64_08390.
(4) (S)-Dihydroorotate <=> Orotate. (S)-Dihydroorotate + Quinone <=> Orotate + Hydroquinone (R01868, EC 1.3.5.2). Catalysed by dihydroorotate dehydrogenase: C1I64_08815.
(5) Orotate + 5-Phospho-alpha-D-ribose 1-diphosphate <=> Orotidine 5'-phosphate. Orotidine 5'-phosphate + Diphosphate <=> Orotate + 5-Phospho-alpha-D-ribose 1-diphosphate (R01870, EC 2.4.2.10). Catalysed by orotate phosphoribosyltransferase: C1I64_15655.
(6) Orotidine 5'-phosphate => UMP. Orotidine 5'-phosphate <=> UMP + CO2 (R00965, EC 4.1.1.23). Catalysed by orotidine-5'-phosphate decarboxylase: pyrF (C1I64_08370).

Pyrimidine degradation, uracil => beta-alanine, thymine => 3-aminoisobutanoate (module M00046, partly present)
(1) Uracil <=> 5,6-Dihydrouracil. Reaction R00978 or R00977. No gene is listed for this step.
(2) 5,6-Dihydrouracil <=> 3-Ureidopropionate. 5,6-Dihydrouracil + H2O <=> 3-Ureidopropionate (R02269, EC 3.5.2.2). Catalysed by dihydropyrimidinase: hydA (C1I64_04320).
(3) 3-Ureidopropionate => beta-Alanine. 3-Ureidopropionate + H2O <=> beta-Alanine + CO2 + Ammonia (R00905, EC 3.5.1.6). Catalysed by beta-ureidopropionase: C1I64_04315; beta-ureidopropionase / N-carbamoyl-L-amino-acid hydrolase: C1I64_15420.
(4) New starting compound: Thymine <=> (R)-5,6-Dihydrothymine. Reaction R01415 or R11026. No gene is listed for this step.
(5) (R)-5,6-Dihydrothymine <=> (R)-3-Ureidoisobutyrate. (R)-5,6-Dihydrothymine + H2O <=> (R)-3-Ureidoisobutyrate (R03055, EC 3.5.2.2). Catalysed by dihydropyrimidinase: hydA.
(6) (R)-3-Ureidoisobutyrate => (R)-3-Amino-2-methylpropanoate. (R)-3-Ureidoisobutyrate + H2O <=> (R)-3-Amino-2-methylpropanoate + CO2 + Ammonia (R04666, EC 3.5.1.6). Catalysed by beta-ureidopropionase: C1I64_04315; beta-ureidopropionase / N-carbamoyl-L-amino-acid hydrolase: C1I64_15420.

Further reactions
  Uracil => UMP. UMP + Diphosphate <=> Uracil + 5-Phospho-alpha-D-ribose 1-diphosphate (R00966, EC 2.4.2.9). Catalysed by uracil phosphoribosyltransferase: C1I64_12640; pyrimidine operon attenuation protein / uracil phosphoribosyltransferase: C1I64_08400.
  UMP => Uridine. UMP + H2O <=> Uridine + Orthophosphate (R00963, EC 3.1.3.5). Catalysed by 5'-nucleotidase: C1I64_11230, C1I64_14900; 5'-nucleotidase: C1I64_15640.
  dUMP => dUDP. ATP + dUMP <=> ADP + dUDP (R02098, EC 2.7.4.9). Catalysed by dTMP kinase: C1I64_11360.
  dUMP => Deoxyuridine. dUMP + H2O <=> Deoxyuridine + Orthophosphate (R02102, EC 3.1.3.5). Catalysed by 5'-nucleotidase: C1I64_11230, C1I64_14900; 5'-nucleotidase: C1I64_15640.
  Deoxyuridine => dUMP. ATP + Deoxyuridine <=> ADP + dUMP (R02099, EC 2.7.1.21). Catalysed by thymidine kinase: C1I64_11455.
  Deoxyuridine <=> Uracil. Deoxyuridine + Orthophosphate <=> Uracil + 2-Deoxy-D-ribose 1-phosphate (R02484, EC 2.4.2.4). Catalysed by thymidine phosphorylase: C1I64_02205.
  dTMP => Thymidine. dTMP + H2O <=> Thymidine + Orthophosphate (R01569, EC 3.1.3.5). Catalysed by 5'-nucleotidase: C1I64_11230, C1I64_14900; 5'-nucleotidase: C1I64_15640.
  Thymidine => dTMP. ATP + Thymidine <=> ADP + dTMP (R01567, EC 2.7.1.21). Catalysed by thymidine kinase: C1I64_11455.
  Thymidine <=> Thymine + 2-Deoxy-D-ribose 1-phosphate. Thymidine + Orthophosphate <=> Thymine + 2-Deoxy-D-ribose 1-phosphate (R01570, EC 2.4.2.4). Catalysed by thymidine phosphorylase: C1I64_02205.
  dTTP => dTMP. dTTP + H2O <=> dTMP + Diphosphate (R11323, EC 3.6.1.-). Catalysed by nucleoside triphosphate pyrophosphatase: C1I64_02275.
  UTP => UMP. UTP + H2O <=> UMP + Diphosphate (R00662, EC 3.6.1.-). Catalysed by nucleoside triphosphate pyrophosphatase: C1I64_02275.
  CTP => CMP. CTP + H2O <=> CMP + Diphosphate (R00515, EC 3.6.1.-). Catalysed by nucleoside triphosphate pyrophosphatase: C1I64_02275.
  CMP => Cytidine. CMP + H2O <=> Cytidine + Orthophosphate (R00511, EC 3.1.3.5). Catalysed by 5'-nucleotidase: C1I64_11230, C1I64_14900; 5'-nucleotidase: C1I64_15640.
  CMP <=> CDP. ATP + CMP <=> ADP + CDP (R00512, EC 2.7.4.25). Catalysed by CMP/dCMP kinase: cmk (C1I64_09505).
  dCMP => Deoxycytidine. dCMP + H2O <=> Deoxycytidine + Orthophosphate (R01664, EC 3.1.3.5). Catalysed by 5'-nucleotidase: C1I64_11230, C1I64_14900; 5'-nucleotidase: C1I64_15640.
  dCMP <=> dCDP. ATP + dCMP <=> ADP + dCDP (R01665, EC 2.7.4.25). Catalysed by CMP/dCMP kinase: cmk.
  2'-Deoxy-5-hydroxymethylcytidine-5'-diphosphate => 2'-Deoxy-5-hydroxymethylcytidine-5'-triphosphate. 2'-Deoxy-5-hydroxymethylcytidine-5'-diphosphate + ATP <=> 2'-Deoxy-5-hydroxymethylcytidine-5'-triphosphate + ADP (R00139, EC 2.7.4.6). Catalysed by nucleoside-diphosphate kinase: C1I64_05455.
  Deoxycytidine => Deoxyuridine. Deoxycytidine + H2O <=> Deoxyuridine + Ammonia (R02485, EC 3.5.4.5). Catalysed by cytidine deaminase: C1I64_02200, C1I64_17310.
  dCTP => dUTP. dCTP + H2O <=> dUTP + Ammonia (R02325, EC 3.5.4.13). Catalysed by dCTP deaminase: C1I64_19585.
  Cytidine => Uridine. Cytidine + H2O <=> Uridine + Ammonia (R01878, EC 3.5.4.5). Catalysed by cytidine deaminase: C1I64_02200, C1I64_17310.
  2',3'-Cyclic UMP => 3'-UMP. 2',3'-Cyclic UMP + H2O <=> 3'-UMP (R03538, EC 3.1.4.16). Catalysed by 2',3'-cyclic-nucleotide 2'-phosphodiesterase / 3'-nucleotidase: C1I64_15610.
  3'-UMP => Uridine. 3'-UMP + H2O <=> Uridine + Orthophosphate (R01877, EC 3.1.3.6). Catalysed by 2',3'-cyclic-nucleotide 2'-phosphodiesterase / 3'-nucleotidase: C1I64_15610.
  2',3'-Cyclic CMP => 3'-CMP. 2',3'-Cyclic CMP + H2O <=> 3'-CMP (R03929, EC 3.1.4.16). Catalysed by 2',3'-cyclic-nucleotide 2'-phosphodiesterase / 3'-nucleotidase: C1I64_15610.
  3'-CMP => Cytidine. 3'-CMP + H2O <=> Cytidine + Orthophosphate (R02370, EC 3.1.3.6). Catalysed by 2',3'-cyclic-nucleotide 2'-phosphodiesterase / 3'-nucleotidase: C1I64_15610.

Modules complete in this genome
  Pyrimidine ribonucleotide biosynthesis, UMP => UDP/UTP,CDP/CTP (M00052)
  Deoxyribonucleotide biosynthesis, ADP/GDP/CDP/UDP => dATP/dGTP/dCTP/dUTP (M00053)
  Pyrimidine deoxyribonucleotide biosynthesis, UDP => dTTP (M00938)
